Purine nucleoside salvage in Arcicella rosea

Class: Purine metabolism. Proteins placed by automatic annotation (unreviewed entries).

Other members. Genes: HNP25_003148 (A0A841EMP0)
